# RNA biosynthesis > transcriptional regulation > transcription factor (BZR)

Organism: Anthoceros agrestis
Source: MapMan bin assignment (PLAZA 5.0)

Genes assigned to this bin (3):
- AagrBONN_evm.TU.Sc2ySwM_117.1846
- AagrBONN_evm.TU.Sc2ySwM_117.844
- AagrBONN_evm.TU.Sc2ySwM_228.2670

Identifier: 15.5.37
Parent bin: RNA biosynthesis > transcriptional regulation
